A KEGG organism pathway
Organism: Boseongicola sp. MH-Pat-all_autometa_1-3 (Prokaryotes > Bacteria > Alphaproteobacteria > Boseongicola)
Derived from the reference map by orthology, which does not show that the pathway is active here.
Only part of this genome's gene assignments is listed here.

## Reactions
- Tetrachlorohydroquinone => 2,3,6-Trichlorohydroquinone. Tetrachlorohydroquinone + 2 Glutathione <=> 2,3,6-Trichlorohydroquinone + Glutathione disulfide + Hydrochloric acid (R05402, EC 1.21.4.5). Catalysed by tetrachlorohydroquinone reductive dehalogenase: GKR98_15940.
- 2,3,6-Trichlorohydroquinone => 2,6-Dichlorohydroquinone. 2,3,6-Trichlorohydroquinone + 2 Glutathione <=> 2,6-Dichlorohydroquinone + Glutathione disulfide + Hydrochloric acid (R05403, EC 1.21.4.5). Catalysed by tetrachlorohydroquinone reductive dehalogenase: GKR98_15940.
- 2,5-Dichlorohydroquinone => Chlorohydroquinone. 2,5-Dichlorohydroquinone + 2 Glutathione <=> Chlorohydroquinone + Glutathione disulfide + Hydrochloric acid (R05269, EC 2.5.1.-). Catalysed by 2,5-dichlorohydroquinone reductive dechlorinase: GKR98_15945.
- Chlorohydroquinone => Hydroquinone. Hydrochloric acid + Hydroquinone + Glutathione disulfide <=> Chlorohydroquinone + 2 Glutathione (R05267, EC 2.5.1.-). Catalysed by 2,5-dichlorohydroquinone reductive dechlorinase: GKR98_15945.
- 3-Chloro-cis,cis-muconate => Protoanemonin. 3-Chloro-cis,cis-muconate <=> Protoanemonin + Hydrochloric acid + CO2 (R05390, EC 5.5.1.1). Catalysed by muconate cycloisomerase: GKR98_06915.

This pathway is Chlorocyclohexane and chlorobenzene degradation - Boseongicola sp. MH-Pat-all_autometa_1-3.
KEGG pathway bosg00361
Class: Metabolism > Xenobiotics biodegradation and metabolism
